Cholesterol metabolism in Pantoea agglomerans 190
Subsystem of AGORA2 Pantoea agglomerans 190, a genome-scale metabolic model of Pantoea agglomerans 190, version 2.01. It holds 4 reactions and 4 genes.
Reactions are grouped by the subsystem they have in other AGORA2 strains.

reaction | equation | compartment | EC | gene rule | PMID
Dimethylallyltranstransferase | Dimethylallyl diphosphate + Isopentenyl diphosphate -> Geranyl diphosphate + Diphosphate | cytoplasm | 2.5.1.1 | Pantoea_agglomerans_190__.RAST.CDS.405 and unknown gene and Pantoea_agglomerans_190__.RAST.CDS.1149 and Pantoea_agglomerans_190__.RAST.CDS.1638 | -
Geranyltranstransferase | Geranyl diphosphate + Isopentenyl diphosphate -> Farnesyl diphosphate + Diphosphate | cytoplasm | 2.5.1.10 | Pantoea_agglomerans_190__.RAST.CDS.1638 and Pantoea_agglomerans_190__.RAST.CDS.1149 and unknown gene and Pantoea_agglomerans_190__.RAST.CDS.405 | -
Farnesyltranstransferase | Farnesyl diphosphate + Isopentenyl diphosphate -> 2-trans,6-trans,10-trans-geranylgeranyl diphosphate(3-) + Diphosphate | cytoplasm | 2.5.1.29 | Pantoea_agglomerans_190__.RAST.CDS.1149 or Pantoea_agglomerans_190__.RAST.CDS.405 | -
Farnesyltranstransferase (Trans, Trans, Cis-Geranylgeranyl Diphosphate-Generating) | Farnesyl diphosphate + Isopentenyl diphosphate -> Diphosphate + trans,trans,cis-Geranylgeranyl diphosphate | cytoplasm | 2.5.1.- | Pantoea_agglomerans_190__.RAST.CDS.1481 | -

Genes: Pantoea_agglomerans_190__.RAST.CDS.405, Pantoea_agglomerans_190__.RAST.CDS.1149, Pantoea_agglomerans_190__.RAST.CDS.1638, Pantoea_agglomerans_190__.RAST.CDS.1481